Organism: Nocardiopsis dassonvillei subsp. dassonvillei DSM 43111. Proteins placed by automatic annotation (unreviewed entries).

Member: glycerol-3-phosphate dehydrogenase [NAD(P)(+)] (EC 1.1.1.94); glycerol-3-phosphate dehydrogenase (NAD(+)) (EC 1.1.1.8). Genes: gpsA (Ndas_0190, D7AU82)
  sn-glycerol 3-phosphate + NAD(+) = dihydroxyacetone phosphate + NADH + H(+) [RHEA:11092]
  sn-glycerol 3-phosphate + NADP(+) = dihydroxyacetone phosphate + NADPH + H(+) [RHEA:11096]

Pathway: glycerophospholipid metabolism (membrane lipid metabolism) in Nocardiopsis dassonvillei subsp. dassonvillei DSM 43111.
